One subsystem of EMBL GEMs Mycoplasma felis ATCC 23391, a genome-scale metabolic model of Mycoplasma felis ATCC 23391: 7 reactions.
The model file names no subsystems; reactions are grouped by the subsystem or pathway that their identifiers have in BiGG, VMH, KEGG or MetaCyc, so a group may be only a fragment of its pathway.

1. Acetyl-CoA C-acetyltransferase, EC 2.3.1.9
   2 Acetyl-CoA <-> Acetoacetyl-CoA + CoA  (cytosol)

2. Acetyl-CoA C-acyltransferase (tetradecanoyl-CoA) (r), EC 2.3.1.9
   Acetyl-CoA + Tetradecanoyl-CoA (n-C14:0CoA) <-> 3-Oxohexadecanoyl-CoA + CoA  (cytosol)

3. 3-hydroxyacyl-CoA dehydrogenase (3-oxohexadecanoyl-CoA), EC 1.1.1.35
   3-Oxohexadecanoyl-CoA + H+ + NADH <-> (S)-3-Hydroxyhexadecanoyl-CoA + NAD+  (cytosol)

4. 3-hydroxyacyl-CoA dehydratase (3-hydroxyhexadecanoyl-CoA), EC 4.2.1.74
   (S)-3-Hydroxyhexadecanoyl-CoA <-> H2O + Trans-Hexadec-2-enoyl-CoA  (cytosol)

5. 3-cis-2-trans-enoyl-CoA isomerase, EC 5.3.3.8
   Hexadecenoyl-CoA (n-C16:1CoA) <-> Trans-Hexadec-2-enoyl-CoA  (cytosol)

6. Acetyl-CoA carboxylase, EC 6.4.1.2
   Acetyl-CoA + ATP + Bicarbonate -> ADP + H+ + Malonyl-CoA + Phosphate  (cytosol)

7. Malonyl-CoA-ACP transacylase, EC 2.3.1.86
   Acyl carrier protein + Malonyl-CoA <-> CoA + Malonyl-[acyl-carrier protein]  (cytosol)

Subsystem: Membrane Lipid Metabolism